Adenosylcobalamin biosynthesis in Brochothrix thermosphacta

Class: Cofactor biosynthesis. Proteins placed by automatic annotation (unreviewed entries).

Sub-pathway: adenosylcobalamin from cob(II)yrinate a,c-diamide
Step 2 of 7: corrinoid adenosyltransferase (EC 2.5.1.17). Genes: CNY62_00235 (A0A1D2KHX5)
  2 cob(II)alamin + reduced [electron-transfer flavoprotein] + 2 ATP = 2 adenosylcob(III)alamin + 2 triphosphate + oxidized [electron-transfer flavoprotein] + 3 H(+) [RHEA:28671]
  2 cob(II)yrinate a,c diamide + reduced [electron-transfer flavoprotein] + 2 ATP = 2 adenosylcob(III)yrinate a,c-diamide + 2 triphosphate + oxidized [electron-transfer flavoprotein] + 3 H(+) [RHEA:11528]
